A KEGG organism pathway
Organism: Delphinus delphis (saddleback dolphin) (Eukaryotes > Animals > Mammals > Artiodactyla)
Genes are placed on KEGG's reference pathway by orthology. The organism may not use every step.

Reaction sequence 1:
1. Tetrahydrofolate <=> 5,10-Methylenetetrahydrofolate. 5,10-Methylenetetrahydrofolate + Glycine + H2O <=> Tetrahydrofolate + L-Serine (R00945, EC 2.1.2.1). Catalysed by glycine hydroxymethyltransferase: SHMT1 (132414607), SHMT2 (132433808).
2. 5,10-Methylenetetrahydrofolate <=> 5,10-Methenyltetrahydrofolate. 5,10-Methylenetetrahydrofolate + NADP+ <=> 5,10-Methenyltetrahydrofolate + NADPH (R01220, EC 1.5.1.5). Catalysed by methylenetetrahydrofolate dehydrogenase (NADP+) / methenyltetrahydrofolate cyclohydrolase / formyltetrahydrofolate synthetase: MTHFD1 (132420204). Alternatively: 5,10-Methylenetetrahydrofolate + NAD+ <=> 5,10-Methenyltetrahydrofolate + NADH (R01218, EC 1.5.1.15). Catalysed by methylenetetrahydrofolate dehydrogenase(NAD+) / 5,10-methenyltetrahydrofolate cyclohydrolase: MTHFD2 (132435317).
3. 5,10-Methenyltetrahydrofolate <=> 10-Formyltetrahydrofolate. 5,10-Methenyltetrahydrofolate + H2O <=> 10-Formyltetrahydrofolate + H+ (R01655, EC 3.5.4.9). Catalysed by methylenetetrahydrofolate dehydrogenase (NADP+) / methenyltetrahydrofolate cyclohydrolase / formyltetrahydrofolate synthetase: MTHFD1; methylenetetrahydrofolate dehydrogenase(NAD+) / 5,10-methenyltetrahydrofolate cyclohydrolase: MTHFD2.
4. 10-Formyltetrahydrofolate <=> Tetrahydrofolate. Tetrahydrofolate + Formate + ATP <=> ADP + Orthophosphate + 10-Formyltetrahydrofolate (R00943, EC 6.3.4.3). Catalysed by methylenetetrahydrofolate dehydrogenase (NADP+) / methenyltetrahydrofolate cyclohydrolase / formyltetrahydrofolate synthetase: MTHFD1; monofunctional C1-tetrahydrofolate synthase, mitochondrial: MTHFD1L (132436844).

Reaction sequence 2:
1. L-Methionine => S-Adenosyl-L-methionine. Orthophosphate + Diphosphate + S-Adenosyl-L-methionine <=> ATP + L-Methionine + H2O (R00177, EC 2.5.1.6). Catalysed by S-adenosylmethionine synthetase: MAT2B (132423085), MAT2A (132435276), MAT1A (132439889).
2. S-Adenosyl-L-methionine => S-Adenosyl-L-homocysteine. S-Adenosyl-L-methionine + DNA cytosine <=> S-Adenosyl-L-homocysteine + 5-Methylcytosine in DNA (R04858, EC 2.1.1.37). Catalysed by DNA (cytosine-5)-methyltransferase 1: DNMT1 (132422749); DNA (cytosine-5)-methyltransferase 3: DNMT3A (132435073).
3. S-Adenosyl-L-homocysteine => L-Homocysteine. S-Adenosyl-L-homocysteine + H2O <=> Adenosine + L-Homocysteine (R00192, EC 3.13.2.1). Catalysed by adenosylhomocysteinase: AHCYL2 (132431194), AHCYL1 (132435003), AHCY (132437612).
4. L-Serine + L-Homocysteine => L-Cystathionine. L-Serine + L-Homocysteine <=> L-Cystathionine + H2O (R01290, EC 4.2.1.22). Catalysed by cystathionine beta-synthase: CBS (132424528).

Reaction sequence 3:
1. Choline => Betaine aldehyde. Choline + Acceptor <=> Betaine aldehyde + Reduced acceptor (R01025, EC 1.1.99.1). Catalysed by choline dehydrogenase: CHDH (132432386).
2. Betaine aldehyde => Betaine. Betaine aldehyde + NAD+ + H2O <=> Betaine + NADH + 2 H+ (R02565, EC 1.2.1.8). Catalysed by aldehyde dehydrogenase family 7 member A1: ALDH7A1 (132423325). Alternatively: Betaine aldehyde + NADP+ + H2O <=> Betaine + NADPH + 2 H+ (R02566, EC 1.2.1.8). Catalysed by aldehyde dehydrogenase family 7 member A1: ALDH7A1.

Reaction sequence 4:
1. Betaine => N,N-Dimethylglycine. Betaine + L-Homocysteine <=> N,N-Dimethylglycine + L-Methionine (R02821, EC 2.1.1.5). Catalysed by betaine-homocysteine S-methyltransferase: 132423471.
2. N,N-Dimethylglycine => Sarcosine. N,N-Dimethylglycine + Tetrahydrofolate + Electron-transferring flavoprotein <=> Sarcosine + 5,10-Methylenetetrahydrofolate + Reduced electron-transferring flavoprotein (R01565, EC 1.5.8.4). Catalysed by dimethylglycine dehydrogenase: DMGDH (132423472).
3. Sarcosine => Glycine. Sarcosine + Tetrahydrofolate + Electron-transferring flavoprotein <=> Glycine + 5,10-Methylenetetrahydrofolate + Reduced electron-transferring flavoprotein (R00611, EC 1.5.8.3). Catalysed by sarcosine dehydrogenase: SARDH (132426950).

Further reactions:
* L-Cystathionine => L-Cysteine. L-Cystathionine + H2O <=> L-Cysteine + Ammonia + 2-Oxobutanoate (R01001, EC 4.4.1.1). Catalysed by cystathionine gamma-lyase: CTH (132432951).
* 5-Methyltetrahydrofolate <=> Tetrahydrofolate. 5-Methyltetrahydrofolate + L-Homocysteine <=> Tetrahydrofolate + L-Methionine (R00946, EC 2.1.1.13). Catalysed by 5-methyltetrahydrofolate--homocysteine methyltransferase: MTR (132440027).
* Tetrahydrofolate <=> 5,10-Methylenetetrahydrofolate. [Protein]-S8-aminomethyldihydrolipoyllysine + Tetrahydrofolate <=> Dihydrolipoylprotein + 5,10-Methylenetetrahydrofolate + Ammonia (R04125, EC 2.1.2.10). Catalysed by glycine cleavage system T protein (aminomethyltransferase): AMT (132432291).
* 5,10-Methylenetetrahydrofolate => 5-Methyltetrahydrofolate. 5-Methyltetrahydrofolate + NADP+ <=> 5,10-Methylenetetrahydrofolate + NADPH + H+ (R01224, EC 1.5.1.53). Catalysed by methylenetetrahydrofolate reductase (NADPH): MTHFR (132427212).
* 5,10-Methylenetetrahydrofolate <=> Dihydrofolate. dUMP + 5,10-Methylenetetrahydrofolate <=> Dihydrofolate + dTMP (R02101, EC 2.1.1.45). Catalysed by thymidylate synthase: TYMS (132436167).
* Dihydrofolate <=> Tetrahydrofolate. Tetrahydrofolate + NAD+ <=> Dihydrofolate + NADH + H+ (R00936, EC 1.5.1.3). Catalysed by dihydrofolate reductase: DHFR (132423459), 132430611, 132438880.
* Dihydrofolate <=> Tetrahydrofolate. Tetrahydrofolate + NADP+ <=> Dihydrofolate + NADPH + H+ (R00939, EC 1.5.1.3). Catalysed by dihydrofolate reductase: DHFR, 132430611, 132438880.
* 5,10-Methenyltetrahydrofolate => Folinic acid. Folinic acid <=> 5,10-Methenyltetrahydrofolate + H2O (R02300, EC 2.1.2.10). Catalysed by glycine cleavage system T protein (aminomethyltransferase): AMT.
* Folinic acid => 5,10-Methenyltetrahydrofolate. ATP + Folinic acid + H+ <=> ADP + Orthophosphate + 5,10-Methenyltetrahydrofolate (R02301, EC 6.3.3.2). Catalysed by 5-formyltetrahydrofolate cyclo-ligase: MTHFS (132420669).
* 5,10-Methenyltetrahydrofolate <=> 5-Formiminotetrahydrofolate. 5-Formiminotetrahydrofolate + H+ <=> 5,10-Methenyltetrahydrofolate + Ammonia (R02302, EC 4.3.1.4). Catalysed by glutamate formiminotransferase / formiminotetrahydrofolate cyclodeaminase: FTCD (132424496).
* 5-Formiminotetrahydrofolate <=> Tetrahydrofolate. 5-Formiminotetrahydrofolate + L-Glutamate <=> Tetrahydrofolate + N-Formimino-L-glutamate (R02287, EC 2.1.2.5). Catalysed by glutamate formiminotransferase / formiminotetrahydrofolate cyclodeaminase: FTCD.
* 5,10-Methenyltetrahydrofolate => Tetrahydrofolate. 5'-Phosphoribosylglycinamide + 5,10-Methenyltetrahydrofolate + H2O <=> 5'-Phosphoribosyl-N-formylglycinamide + Tetrahydrofolate (R04326, EC 2.1.2.2). Catalysed by phosphoribosylamine--glycine ligase / phosphoribosylglycinamide formyltransferase / phosphoribosylformylglycinamidine cyclo-ligase: GART (132424574).
* Folinic acid => Tetrahydrofolate. Folinic acid + L-Glutamate <=> Tetrahydrofolate + N-Formyl-L-glutamate (R03189, EC 2.1.2.5). Catalysed by glutamate formiminotransferase / formiminotetrahydrofolate cyclodeaminase: FTCD.
* 10-Formyltetrahydrofolate => Tetrahydrofolate. 10-Formyltetrahydrofolate + NADP+ + H2O <=> Tetrahydrofolate + CO2 + NADPH + H+ (R00941, EC 1.5.1.6). Catalysed by formyltetrahydrofolate dehydrogenase: ALDH1L1 (132432584), ALDH1L2 (132434016).
* 10-Formyltetrahydrofolate <=> Tetrahydrofolate. 10-Formyltetrahydrofolate + 5'-Phosphoribosylglycinamide <=> Tetrahydrofolate + 5'-Phosphoribosyl-N-formylglycinamide (R04325, EC 2.1.2.2). Catalysed by phosphoribosylamine--glycine ligase / phosphoribosylglycinamide formyltransferase / phosphoribosylformylglycinamidine cyclo-ligase: GART.
* 10-Formyltetrahydrofolate <=> Tetrahydrofolate. 10-Formyltetrahydrofolate + 1-(5'-Phosphoribosyl)-5-amino-4-imidazolecarboxamide <=> Tetrahydrofolate + 1-(5'-Phosphoribosyl)-5-formamido-4-imidazolecarboxamide (R04560, EC 2.1.2.3). Catalysed by phosphoribosylaminoimidazolecarboxamide formyltransferase / IMP cyclohydrolase: ATIC (132428386).
* Glycine + S-Adenosyl-L-methionine => Sarcosine + S-Adenosyl-L-homocysteine. S-Adenosyl-L-methionine + Glycine <=> S-Adenosyl-L-homocysteine + Sarcosine (R00367, EC 2.1.1.20). Catalysed by glycine N-methyltransferase: GNMT (132431998).
* L-Homocysteine => L-Methionine. S-Methyl-L-methionine + L-Homocysteine <=> 2 L-Methionine (R11063, EC 2.1.1.10). Catalysed by homocysteine S-methyltransferase: 132423473.
* Folate => Tetrahydrofolate. Tetrahydrofolate + 2 NAD+ <=> Folate + 2 NADH + 2 H+ (R00937, EC 1.5.1.3). Catalysed by dihydrofolate reductase: DHFR, 132430611, 132438880.
* Folate => Tetrahydrofolate. Tetrahydrofolate + 2 NADP+ <=> Folate + 2 NADPH + 2 H+ (R00940, EC 1.5.1.3). Catalysed by dihydrofolate reductase: DHFR, 132430611, 132438880.
* Folate <=> Dihydrofolate. Dihydrofolate + NAD+ <=> Folate + NADH + H+ (R02235, EC 1.5.1.3). Catalysed by dihydrofolate reductase: DHFR, 132430611, 132438880.
* Folate <=> Dihydrofolate. Dihydrofolate + NADP+ <=> Folate + NADPH + H+ (R02236, EC 1.5.1.3). Catalysed by dihydrofolate reductase: DHFR, 132430611, 132438880.

Other genes on the map:
* GLDC (132427344): (RefSeq) glycine dehydrogenase (decarboxylating), mitochondrial isoform X2 [K00281; EC 1.4.4.2]
* DLD (132430913): (RefSeq) dihydrolipoyl dehydrogenase, mitochondrial isoform X1 [K00382; EC 1.8.1.4]
* GCSH (132416305): glycine cleavage system H protein [K02437]
* 132422325: glycine cleavage system H protein [K02437]

Name of this pathway: One carbon pool by folate - Delphinus delphis (saddleback dolphin)
KEGG pathway ddp00670
Class: Metabolism > Metabolism of cofactors and vitamins

Modules complete in this genome:
* Methionine degradation (M00035)
* C1-unit interconversion, eukaryotes (M00141)
* Cysteine biosynthesis, homocysteine + serine => cysteine (M00338)
* Betaine biosynthesis, choline => betaine (M00555)
* Glycine cleavage system (M00621)
* Betaine metabolism, animals, betaine => glycine (M00974)
